S-adenosyl-L-methionine biosynthesis in Kangiella spongicola

Class: Amino-acid biosynthesis. Proteins placed by automatic annotation (unreviewed entries).

Sub-pathway: S-adenosyl-L-methionine from L-methionine
Step 1 of 1: methionine adenosyltransferase (EC 2.5.1.6). Genes: metK (DL796_04835, A0A318DBZ3)
  L-methionine + ATP + H2O = S-adenosyl-L-methionine + phosphate + diphosphate [RHEA:21080]
